Organism: Shewanella livingstonensis. Proteins placed by automatic annotation (unreviewed entries).

Member. Genes: hypF (EGC82_10640, A0A3G8LTU7)
  C-terminal L-cysteinyl-[HypE protein] + carbamoyl phosphate + ATP + H2O = C-terminal S-carboxamide-L-cysteinyl-[HypE protein] + AMP + phosphate + diphosphate + H(+) [RHEA:55636]

Pathway: [NiFe] hydrogenase maturation (protein modification) in Shewanella livingstonensis.
